Cornified envelope formation - Macadamia integrifolia (macadamia nut)
KEGG pathway ming04382
Organism: Macadamia integrifolia (macadamia nut) (Eukaryotes > Plants > Eudicots > Protea family)
Genes are placed on KEGG's reference pathway by orthology. The organism may not use every step.
Class: Organismal Systems > Development and regeneration

Genes
  122057173: long chain base biosynthesis protein 2a [K00654; EC 2.3.1.50]
  122058587: long chain base biosynthesis protein 1b [K00654; EC 2.3.1.50]
  122079837: long chain base biosynthesis protein 2a-like [K00654; EC 2.3.1.50]
  122089985: 3-dehydrosphinganine reductase TSC10A-like [K04708; EC 1.1.1.102]
  122084102: non-lysosomal glucosylceramidase-like isoform X1 [K17108; EC 3.2.1.45]
  122091458: non-lysosomal glucosylceramidase [K17108; EC 3.2.1.45]
  122061607: serine/threonine-protein phosphatase PP2A-2 catalytic subunit [K04382; EC 3.1.3.16]
  122076769: serine/threonine-protein phosphatase PP2A catalytic subunit [K04382; EC 3.1.3.16]
  122079530: serine/threonine-protein phosphatase PP2A catalytic subunit-like [K04382; EC 3.1.3.16]
  122089244: serine/threonine-protein phosphatase PP2A-2 catalytic subunit-like [K04382; EC 3.1.3.16]
  122067747: serine/threonine-protein phosphatase 2A 65 kDa regulatory subunit
  122093790: serine/threonine-protein phosphatase 2A 65 kDa regulatory subunit
  122063180: serine/threonine protein phosphatase 2A 55 kDa regulatory subunit
  122067379: serine/threonine protein phosphatase 2A 55 kDa regulatory subunit
  122074918: serine/threonine protein phosphatase 2A 55 kDa regulatory subunit
  122083310: serine/threonine protein phosphatase 2A 55 kDa regulatory subunit
  122087154: serine/threonine protein phosphatase 2A 55 kDa regulatory subunit
  122058225: probable serine/threonine-protein phosphatase 2A regulatory subunit B'' subunit TON2 isoform X1 [K11583]
  122069340: serine/threonine protein phosphatase 2A regulatory subunit B''beta-like [K11583]
  122091929: probable serine/threonine-protein phosphatase 2A regulatory subunit B'' subunit TON2 [K11583]
  122092004: serine/threonine protein phosphatase 2A regulatory subunit B''beta-like isoform X1 [K11583]
  122059968: serine/threonine protein phosphatase 2A 59 kDa regulatory subunit B' gamma isoform-like isoform X1 [K11584]
  122065794: serine/threonine protein phosphatase 2A 57 kDa regulatory subunit B' kappa isoform-like [K11584]
  122070177: serine/threonine protein phosphatase 2A 57 kDa regulatory subunit B' beta isoform-like isoform X1 [K11584]
  122076017: serine/threonine protein phosphatase 2A 57 kDa regulatory subunit B' theta isoform-like [K11584]
  122076885: serine/threonine protein phosphatase 2A 57 kDa regulatory subunit B' kappa isoform-like [K11584]
  122079471: serine/threonine protein phosphatase 2A 57 kDa regulatory subunit B' theta isoform-like isoform X1 [K11584]
  122081874: serine/threonine protein phosphatase 2A 57 kDa regulatory subunit B' beta isoform-like [K11584]
  122093992: serine/threonine protein phosphatase 2A 59 kDa regulatory subunit B' gamma isoform-like isoform X1 [K11584]
